A KEGG organism pathway
Organism: Pyrgilauda ruficollis (rufous-necked snowfinch) (Eukaryotes > Animals > Birds > Passeriformes)
The steps and any description are KEGG's general ones. This genome's genes are matched to them by orthology.

[Interactions and regulation (reference wiring, genes placed by orthology)]
* SEC13/SEC31B/SEC31A binds SEC23A group (SEC23A, SEC23B, SEC24C, SEC24B, SEC24A, SEC24D) and SAR1A/SAR1B.
* PREB activates SAR1A/SAR1B.
* ERO1A/ERO1B activates P4HB group (P4HB, PDIA4, PDIA6, ERP29, TXNDC5).
* 121355053 [BCAP31] binds the complex of SSR1/SSR2 + SEC61A1 group (SEC61A1, SEC61A2, SEC61B, SEC61G).
* SVIP inhibits UBXN4 group (UBXN4, UBXN2A, UBXN6, NSFL1C) and NPLOC4.
* SVIP binds VCP/121359113 [VCP].
* UBXN4 group binds VCP/121359113 [VCP].
* NPLOC4 binds VCP/121359113 [VCP] and UFD1.
* EIF2AK3 phosphorylates EIF2S1.
* EIF2AK3 activates NFE2L2.
* EIF2S1 activates ATF4.
* ATF4 activates DDIT3.
* DDIT3 inhibits BCL2.
* NFE2L2 activates DDIT3.
* WFS1 inhibits ATF6.
* ATF6 activates DDIT3.
* ERN1/ERN2 activates TRAF2 and XBP1.
* TRAF2 activates MAP3K5.
* MAP3K5 activates MAP2K7.
* MAP2K7 activates MAPK8/MAPK9/MAPK10.
* XBP1 activates DDIT3.
* BCL2 inhibits BAK1/121364459 [BAX].
* BAK1/121364459 [BAX] activates CAPN11/CAPN1/CAPN2.

[Genes]
* OST4 (121360663): dolichyl-diphosphooligosaccharide--protein glycosyltransferase subunit 4 [K00730]
* MOGS (121364692): LOW QUALITY PROTEIN: mannosyl-oligosaccharide glucosidase [K01228; EC 3.2.1.106]
* MAN1C1 (121351198): mannosyl-oligosaccharide 1,2-alpha-mannosidase IC isoform X1 [K01230; EC 3.2.1.113]
* MAN1A2 (121351549): mannosyl-oligosaccharide 1,2-alpha-mannosidase IB [K01230; EC 3.2.1.113]
* MAN1A1 (121354978): mannosyl-oligosaccharide 1,2-alpha-mannosidase IA [K01230; EC 3.2.1.113]
* CAPN11 (121358733): calpain-11 [K01367; EC 3.4.22.52]
* CAPN1 (121360157): calpain-1 catalytic subunit [K01367; EC 3.4.22.52]
* NGLY1 (121352880): peptide-N(4)-(N-acetyl-beta- glucosaminyl)asparagine amidase isoform X1 [K01456; EC 3.5.1.52]
* 121364459: apoptosis regulator BAX [K02159]
* BCL2 (121358052): apoptosis regulator Bcl-2 [K02161]
* SKP1 (121361304): S-phase kinase-associated protein 1 [K03094]
* TRAF2 (121357539): TNF receptor-associated factor 2 isoform X1 [K03173; EC 2.3.2.27]
* EIF2S1 (121349488): eukaryotic translation initiation factor 2 subunit 1 [K03237]
* HSPA8 (121360650): heat shock cognate 71 kDa protein [K03283]
* CUL1 (121352852): cullin-1 [K03347]
* CAPN2 (121357014): calpain-2 catalytic subunit [K03853; EC 3.4.22.53]
* RBX1 (121361199): E3 ubiquitin-protein ligase RBX1 [K03868; EC 2.3.2.32]
* HSP90AA1 (121358266): molecular chaperone HtpG [K04079]
* HSP90AB1 (121358600): molecular chaperone HtpG [K04079]
* ATF4 (121361103): cyclic AMP-dependent transcription factor ATF-4 [K04374]
* MAP3K5 (121354869): mitogen-activated protein kinase kinase kinase 5 [K04426; EC 2.7.11.25]
* MAP2K7 (121359336): dual specificity mitogen-activated protein kinase kinase 7 [K04431; EC 2.7.12.2]
* MAPK8 (121350038): mitogen-activated protein kinase 8 isoform X1 [K04440; EC 2.7.11.24]
* MAPK9 (121361485): mitogen-activated protein kinase 9 isoform X1 [K04440; EC 2.7.11.24]
* MAPK10 (121365224): mitogen-activated protein kinase 10 isoform X1 [K04440; EC 2.7.11.24]
* DDIT3 (121356349): DNA damage-inducible transcript 3 protein [K04452]
* UBQLN4 (121352131): ubiquilin [K04523]
* UBQLN1 (121360687): ubiquilin [K04523]
* UBE2J2 (121358961): ubiquitin-conjugating enzyme E2 J2 isoform X1 [K04554; EC 2.3.2.23]
* UBE2G2 (121364027): ubiquitin-conjugating enzyme E2 G2 isoform X1 [K04555; EC 2.3.2.23]
* PRKN (121358731): E3 ubiquitin-protein ligase parkin [K04556; EC 2.3.2.31]
* 121365205: LOW QUALITY PROTEIN: neutral alpha-glucosidase AB-like [K05546; EC 3.2.1.207]
* NFE2L2 (121356736): nuclear factor erythroid 2-related factor 2 [K05638]
* UBE2D1 (121357728): ubiquitin-conjugating enzyme E2 D1 [K06689; EC 2.3.2.23]
* UBE2D3 (121362644): ubiquitin-conjugating enzyme E2 D3 [K06689; EC 2.3.2.23]
* UBE2D2 (121364644): ubiquitin-conjugating enzyme E2 D2 isoform X1 [K06689; EC 2.3.2.23]
* STT3B (121352908): dolichyl-diphosphooligosaccharide--protein glycosyltransferase subunit STT3B [K07151; EC 2.4.99.18]
* STT3A (121360627): dolichyl-diphosphooligosaccharide--protein glycosyltransferase subunit STT3A [K07151; EC 2.4.99.18]
* SEC61G (121353184): protein transport protein SEC61 subunit gamma and related proteins [K07342]
* MBTPS2 (121356178): membrane-bound transcription factor site-2 protease isoform X1 [K07765; EC 3.4.24.85]
* SAR1A (121353890): GTP-binding protein SAR1 [K07953; EC 3.6.5.-]
* SAR1B (121361311): GTP-binding protein SAR1 [K07953; EC 3.6.5.-]
* CANX (121361322): calnexin [K08054]
* PDIA3 (121352246): protein disulfide-isomerase A3 [K08056; EC 5.3.4.1]
* CALR (121362361): calreticulin [K08057]
* MBTPS1 (121348984): membrane-bound transcription factor site-1 protease isoform X1 [K08653; EC 3.4.21.112]
* ERN1 (121363398): serine/threonine-protein kinase/endoribonuclease IRE1 isoform X1 [K08852; EC 2.7.11.1, 3.1.26.-]
* ERN2 (121365839): serine/threonine-protein kinase/endoribonuclease IRE2 [K08852; EC 2.7.11.1, 3.1.26.-]
* EIF2AK3 (121348773): eukaryotic translation initiation factor 2-alpha kinase 3 [K08860; EC 2.7.11.1]
* XBP1 (121364911): X box-binding protein 1 [K09027]
* ATF6 (121359753): cyclic AMP-dependent transcription factor ATF-6 alpha [K09054]
* SEC61B (121358422): protein transport protein SEC61 subunit beta [K09481]
* HSPA4L (121361498): heat shock protein 110kDa [K09485]
* HSPH1 (121364195): heat shock protein 110kDa [K09485]
* HYOU1 (121348533): hypoxia up-regulated 1 [K09486]
* HSP90B1 (121357738): heat shock protein 90kDa beta [K09487]
* HSPA5 (121362385): endoplasmic reticulum chaperone BiP [K09490; EC 5.6.1.10]
* 121352171: DnaJ homolog subfamily A member 1 [K09502]
* DNAJA1 (121363769): DnaJ homolog subfamily A member 1 [K09502]
* DNAJA2 (121348754): DnaJ homolog subfamily A member 2 [K09503]
* DNAJB1 (121363360): DnaJ homolog subfamily B member 1 [K09507]
* DNAJB2 (121356794): DnaJ homolog subfamily B member 2 [K09508]
* DNAJB11 (121363989): DnaJ homolog subfamily B member 11 [K09517]
* DNAJB12 (121353896): DnaJ homolog subfamily B member 12 [K09518]
* DNAJC1 (121365287): DnaJ homolog subfamily C member 1 [K09521]
* DNAJC3 (121359358): DnaJ homolog subfamily C member 3 [K09523]
* DNAJC5 (121348600): DnaJ homolog subfamily C member 5 [K09525]
* DNAJC5G (121355671): DnaJ homolog subfamily C member 5 [K09525]
* DNAJC5B (121356881): DnaJ homolog subfamily C member 5 [K09525]
* DNAJC10 (121356588): DnaJ homolog subfamily C member 10 [K09530; EC 1.8.4.-]
* SEC63 (121359249): translocation protein SEC63 [K09540]
* CRYAA (121364519): crystallin, alpha A [K09541]
* CRYAB (121355736): crystallin, alpha B [K09542]
* BAG1 (121361971): BCL2-associated athanogene 1 [K09555]
* BAG2 (121358862): BCL2-associated athanogene 2 [K09556]
* STUB1 (121350659): E3 ubiquitin-protein ligase CHIP [K09561; EC 2.3.2.27]
* P4HB (121352771): protein disulfide-isomerase [K09580; EC 5.3.4.1]
* PDIA4 (121352931): protein disulfide-isomerase A4 [K09582; EC 5.3.4.1]
* PDIA6 (121359139): protein disulfide-isomerase A6 [K09584; EC 5.3.4.1]
* ERP29 (121365052): endoplasmic reticulum protein 29 [K09586]
* LMAN1 (121356132): lectin, mannose-binding 1 [K10080]
* LMAN2 (121361434): lectin, mannose-binding 2 [K10082]
* EDEM1 (121351340): ER degradation enhancer, mannosidase alpha-like 1 [K10084]
* 121359631: ER degradation enhancer, mannosidase alpha-like 2 [K10085]
* EDEM3 (121360079): ER degradation enhancer, mannosidase alpha-like 3 [K10086]
* OS9 (121356354): protein OS-9 [K10088]
* FBXO2 (121358414): F-box only protein 2 [K10099]
* 121358413: F-box protein 6 [K10100]
* UBE2G1 (121351455): ubiquitin-conjugating enzyme E2 G1 [K10575; EC 2.3.2.23]
* UBE2J1 (121360506): ubiquitin-conjugating enzyme E2 J1 isoform X1 [K10578; EC 2.3.2.23]
* UBE4B (121349629): ubiquitin conjugation factor E4 B isoform X1 [K10597; EC 2.3.2.27]
* SYVN1 (121360160): E3 ubiquitin-protein ligase synoviolin [K10601; EC 2.3.2.27]
* AMFR (121348781): E3 ubiquitin-protein ligase AMFR [K10636; EC 2.3.2.36]
* MARCHF6 (121358025): E3 ubiquitin-protein ligase MARCHF6 isoform X1 [K10661; EC 2.3.2.27]
* RNF185 (121364889): E3 ubiquitin-protein ligase RNF185 [K10666; EC 2.3.2.27]
* RAD23B (121352019): UV excision repair protein RAD23 [K10839]
* ERO1A (121348709): ERO1-like protein alpha [K10950; EC 1.8.4.-]
* SEC61A1 (121351599): protein transport protein SEC61 subunit alpha [K10956]
* SEC61A2 (121362336): protein transport protein SEC61 subunit alpha [K10956]
* ERO1B (121363295): ERO1-like protein beta [K10976; EC 1.8.4.-]
* DERL1 (121355355): Derlin-1 [K11519]
* UGGT2 (121359392): UDP-glucose:glycoprotein glucosyltransferase [K11718; EC 2.4.1.-]
* UGGT1 (121364030): UDP-glucose:glycoprotein glucosyltransferase [K11718; EC 2.4.1.-]
* ATXN3 (121355953): ataxin-3 [K11863; EC 3.4.22.-]
* SEC62 (121353735): translocation protein SEC62 [K12275]
* RPN1 (121351506): dolichyl-diphosphooligosaccharide--protein glycosyltransferase subunit 1 [K12666]
* RPN2 (121359682): dolichyl-diphosphooligosaccharide--protein glycosyltransferase subunit 2 isoform X1 [K12667]
* DAD1 (121351102): dolichyl-diphosphooligosaccharide--protein glycosyltransferase subunit DAD1 [K12668]
* DDOST (121351414): dolichyl-diphosphooligosaccharide--protein glycosyltransferase 48 kDa subunit [K12670]
* SSR1 (121357784): translocon-associated protein subunit alpha [K13249]
* SSR2 (121362662): translocon-associated protein subunit beta [K13250]
* VCP (121354247): transitional endoplasmic reticulum ATPase [K13525]
* 121359113: transitional endoplasmic reticulum ATPase-like [K13525]
* YOD1 (121349747): ubiquitin thioesterase OTU1 [K13719; EC 3.1.2.-]
* TXNDC5 (121357780): thioredoxin domain-containing protein 5 [K13984; EC 5.3.4.1]
* DERL2 (121361572): Derlin-2/3 [K13989]
* DERL3 (121364852): Derlin-2/3 [K13989]
* CKAP4 (121361193): cytoskeleton-associated protein 4 [K13999]
* RRBP1 (121365296): ribosome-binding protein 1 [K14000]
* SIL1 (121354949): nucleotide exchange factor SIL1 [K14001]
* PREB (121360660): prolactin regulatory element-binding protein [K14003]
* SEC13 (121350520): protein SEC13 homolog [K14004]
* SEC31B (121350070): protein transport protein SEC31 [K14005]
* SEC31A (121354018): protein transport protein SEC31 [K14005]
* SEC23A (121356032): protein transport protein SEC23 [K14006]
* SEC23B (121365319): protein transport protein SEC23 [K14006]
* SEC24C (121357158): protein transport protein SEC24 [K14007]
* SEC24B (121360213): protein transport protein SEC24 [K14007]
* SEC24A (121361309): protein transport protein SEC24 [K14007]
* SEC24D (121361538): protein transport protein SEC24 [K14007]
* ERLEC1 (121357133): endoplasmic reticulum lectin 1 [K14008]
* 121355053: B-cell receptor-associated protein 31 [K14009]
* TRAM1 (121351932): translocating chain-associated membrane protein 1 [K14010]
* UBXN6 (121349898): UBX domain-containing protein 6 [K14011]
* NSFL1C (121348615): UBX domain-containing protein 1 [K14012]
* SVIP (121351270): small VCP/p97-interacting protein [K14014]
* NPLOC4 (121363410): nuclear protein localization protein 4 [K14015]
* UFD1 (121364805): ubiquitin fusion degradation protein 1 [K14016]
* PLAA (121363701): phospholipase A-2-activating protein [K14018]
* WFS1 (121357360): wolfamin [K14020]
* BAK1 (121354001): bcl-2 homologous antagonist/killer [K14021]
* SELENOS (121354352): selenoprotein S [K14025]
* SEL1L (121355965): SEL1 protein [K14026]
* HERPUD1 (121348909): homocysteine-responsive endoplasmic reticulum-resident ubiquitin-like domain member 1 protein [K14027]
* TUSC3 (121361733): tumor suppressor candidate 3 [K19478]
* MAGT1 (121362855): magnesium transporter protein 1 isoform X1 [K19478]
* MAN1B1 (121357496): endoplasmic reticulum mannosyl-oligosaccharide 1,2-alpha-mannosidase [K23741; EC 3.2.1.209]
* UBXN4 (121356546): UBX domain-containing protein 1/4 [K24348]
* UBXN2A (121360754): UBX domain-containing protein 2A [K24349]
* OSTC (121360331): oligosaccharyltransferase complex subunit OSTC [K26501]
* TMEM258 (121355198): transmembrane protein 258 [K26502]
* KRTCAP2 (121352158): keratinocyte-associated protein 2 [K28202]

The pathway described above: Protein processing in endoplasmic reticulum - Pyrgilauda ruficollis (rufous-necked snowfinch)
KEGG pathway pruf04141
Class: Genetic Information Processing > Folding, sorting and degradation
